A KEGG organism pathway
Organism: Agromyces marinus (Prokaryotes > Bacteria > Actinomycetota > Agromyces)
Projected from a reference pathway through KEGG orthologs, so not all of it need apply to this organism.
Only part of this genome's gene assignments is listed here.

Reactions:
- epsilon-Caprolactone => 6-Hydroxyhexanoic acid. epsilon-Caprolactone + H2O <=> 6-Hydroxyhexanoic acid (R03751, EC 3.1.1.17). Catalysed by gluconolactonase: gnl (DSM26151_02360).
- Adipate semialdehyde => Adipate. Adipate semialdehyde + NADP+ + H2O <=> Adipate + NADPH + H+ (R05099, EC 1.2.1.4). Catalysed by NADP-dependent aldehyde dehydrogenase: DSM26151_06040, aldH (DSM26151_17850).
- N-(6-Aminohexanoyl)-6-aminohexanoate => 6-Aminohexanoate. N-(6-Aminohexanoyl)-6-aminohexanoate + H2O <=> 2 6-Aminohexanoate (R00059, EC 3.5.1.46). Catalysed by 6-aminohexanoate-oligomer exohydrolase: nylB' (DSM26151_03960).
- [N-(6-Aminohexanoyl)]n <=> N-(6-Aminohexanoyl)-6-aminohexanoate (R10979, EC 3.5.1.46). Catalysed by 6-aminohexanoate-oligomer exohydrolase: nylB'.

The pathway described above: Caprolactam degradation - Agromyces marinus
KEGG pathway amau00930
Class: Metabolism > Xenobiotics biodegradation and metabolism
